Organism: Streptomyces cacaoi. Proteins placed by automatic annotation (unreviewed entries).

Member: gamma-glutamyltransferase (EC 2.3.2.2); glutathione gamma-glutamate hydrolase (EC 3.4.19.13). Genes: SCA03_51520 (A0A4Y3R4J3)
  an N-terminal (5-L-glutamyl)-[peptide] + an alpha-amino acid = 5-L-glutamyl amino acid + an N-terminal L-alpha-aminoacyl-[peptide] [RHEA:23904]
  glutathione + H2O = L-cysteinylglycine + L-glutamate [RHEA:28807]
  an S-substituted glutathione + H2O = an S-substituted L-cysteinylglycine + L-glutamate [RHEA:59468]

Pathway: glutathione metabolism (sulfur metabolism) in Streptomyces cacaoi.
